Molybdopterin biosynthesis in Polaribacter reichenbachii

Class: Cofactor biosynthesis. Proteins placed by automatic annotation (unreviewed entries).

Member: molybdopterin molybdotransferase (EC 2.10.1.1). Genes: LPB301_02750 (A0A1B8U6B9)
  adenylyl-molybdopterin + molybdate = Mo-molybdopterin + AMP + H(+) [RHEA:35047]
Member: cyclic pyranopterin monophosphate synthase (EC 4.6.1.17). Genes: LPB301_02740 (A0A1B8U5X8)
  (8S)-3',8-cyclo-7,8-dihydroguanosine 5'-triphosphate = cyclic pyranopterin phosphate + diphosphate [RHEA:49580]
Other members. Genes: LPB301_00390 (A0A1B8U7G5)
